L-histidine degradation into L-glutamate in Stercorarius parasiticus

Class: Amino-acid degradation. Proteins placed by automatic annotation (unreviewed entries).

Sub-pathway: N-formimidoyl-L-glutamate from L-histidine
Step 3 of 3: imidazolonepropionase (EC 3.5.2.7). Genes: Amdhd1 (STEPAR_R02199, A0A7K9FI51)
  4-imidazolone-5-propanoate + H2O = N-formimidoyl-L-glutamate [RHEA:23660]

Not placed at a step:
Other members. Genes: Ftcd (STEPAR_R01512, A0A7K9FJF5)
